Creatine biosynthesis in Rhinoptilus africanus

Class: Amine and polyamine biosynthesis. Proteins placed by automatic annotation (unreviewed entries).

Sub-pathway: creatine from L-arginine and glycine
Step 1 of 2: glycine amidinotransferase (EC 2.1.4.1). Genes: Gatm (RHIAFR_R01514, A0A7L1JBU9)
  L-arginine + glycine = guanidinoacetate + L-ornithine [RHEA:13201]
